ceramide degradation

Organism: Zea mays CML333
Source: MaizeGDB_E2P2_CML333 E2P2 pathway table (computationally predicted pathway/genome database)

Identifier: PWY-6483
Pathway class: Fatty Acid and Lipid Degradation
Evidence in the reference record: computational

Summary (from the reference record of this pathway):
General Background Sphingolipids are ubiquitous cell components present in eukaryotes and bacteria. A sphingolipid molecule is typically composed of a long-chain base (LCB, also known as sphingoid base), an amide linked fatty acyl chain, and a polar head. Ceramides (without a polar head group), glycosylceramides, and glycosylinositolphosphoceramides (GIPCs) are the predominant plant sphingolipids. Sphingomyelin, with phosphocholine as the polar head group, is the major sphingolipid in animals. Yeast contains predominantly inositolphosphoceramides (reviewed in [PMID 20028469]. Some physiological roles of sphingolipids have been determined. Ceramides have been well known as inducers of programmed cell death in animal cells, and the same role was evidenced in plants (reviewed in [PMID 20028469]). In plants, GIPCs are involved in maintaining Golgi and ER integrity, in symbiosis, and function as GPI anchors for proteins (reviewed in [PMID 20028469]). Glycosylsphingolipids play roles in increasing plasma membrane stability, reducing ion permeability and pathogenesis. They were also implicated in chilling and freezing tolerance, as well as drought tolerance in plants (reviewed in [PMID 20028469]). Free LCBs (sphingoids) and phosphorylated LCBs (LCB-Ps, sphingoid 1-phosphates) were implicated as mediators of cellular responses. Like ceramides, LCBs were shown to promote programmed cell death in mammalian and plant cells. LCB-Ps were shown to be signaling intermediates in various cellular responses such as proliferation, differentiation, and cytoskeleton organization (reviewed in [PMID 20028469]). About This Pathway Ceramides are degraded by ceramidases. Ceramidases hydrolyze the N-acyl linkage between the long chain bases and the fatty acyl moieties. Ceramidases have been well characterized from human, yeast and a number of other organisms. The only characterized plant ceramidase is a rice ceramidase which however did not act with any of the predominant plant ceramides in vitro [PMID 18547394]. Expressing the rice ceramidase in a yeast mutant increased the yeast endogenous phytoceramide level, which indicated a reverse ceramidase activity of the rice enzyme. The in planta role of this plant ceramidase is unclear. Free long chain bases liberated from ceramides are further degraded into corresponding aldehydes and a phosphorylethanolamine via the intermediate long chain base 1-phosphates.

Steps:
1. a ceramide + H2O => a sphingoid base + a fatty acid (EC 3.5.1.23; RXN-11375)
   enzyme: ceramidase, encoded by Zm00026ab054090, Zm00026ab112200, Zm00026ab120110, Zm00026ab154160, Zm00026ab160470, Zm00026ab170420, Zm00026ab216320, Zm00026ab219150, Zm00026ab230810, Zm00026ab257020, Zm00026ab275360, Zm00026ab296290, Zm00026ab356880, Zm00026ab357220
2. a sphingoid base + ATP => a sphingoid 1-phosphate + ADP + H+ (EC 2.7.1.91; RXN-11376)
   enzyme: sphingosine kinase, encoded by Zm00026ab043180, Zm00026ab106880, Zm00026ab174470, Zm00026ab328000, Zm00026ab430570
3. a sphingoid 1-phosphate => O-phosphoethanolamine + an aldehyde (RXN-11377)
   no enzyme is linked to this step in the database

Genes (19): Zm00026ab054090, Zm00026ab112200, Zm00026ab120110, Zm00026ab154160, Zm00026ab160470, Zm00026ab170420, Zm00026ab216320, Zm00026ab219150, Zm00026ab230810, Zm00026ab257020, Zm00026ab275360, Zm00026ab296290, Zm00026ab356880, Zm00026ab357220, Zm00026ab043180, Zm00026ab106880, Zm00026ab174470, Zm00026ab328000, Zm00026ab430570
